Organism: Fervidicella metallireducens AeB. Proteins placed by automatic annotation (unreviewed entries).

Other members. Genes: efp (Q428_01430, A0A017RZ57)

Pathway: polypeptide chain elongation (protein biosynthesis) in Fervidicella metallireducens AeB.
